Amino acid metabolism > biosynthesis > shikimate family > tryptophan > anthranilate synthase heterodimer > subunit alpha
Cardamine hirsuta, MapMan bin assignment (PLAZA 5.0)

Identifier: 4.1.5.3.1.1
Parent bin: Amino acid metabolism > biosynthesis > shikimate family > tryptophan > anthranilate synthase heterodimer

Genes assigned to this bin (3):
- CARHR207540
- CARHR165970
- CARHR123030
